L-valine biosynthesis in Campylobacter mucosalis CCUG 21559

Class: Amino-acid biosynthesis. Proteins placed by automatic annotation (unreviewed entries).

Sub-pathway: L-valine from pyruvate
Step 1 of 4: acetolactate synthase (EC 2.2.1.6). Genes: ilvH (CMUC_1384, A0A6G5QHJ1), ilvI (CMUC_1385, A0A6G5QHS0)
  2 pyruvate + H(+) = (2S)-2-acetolactate + CO2 [RHEA:25249]
Step 2 of 4: ketol-acid reductoisomerase (NADP(+)) (EC 1.1.1.86); ketol-acid reductoisomerase [NAD(P)(+)] (EC 1.1.1.383). Genes: ilvC (CMUC_1508, A0A6G5QHW2)
  (2R)-2,3-dihydroxy-3-methylbutanoate + NADP(+) = (2S)-2-acetolactate + NADPH + H(+) [RHEA:22068]
  (2R,3R)-2,3-dihydroxy-3-methylpentanoate + NADP(+) = (S)-2-ethyl-2-hydroxy-3-oxobutanoate + NADPH + H(+) [RHEA:13493]
Step 3 of 4: dihydroxy-acid dehydratase (EC 4.2.1.9). Genes: ilvD (CMUC_0546, A0A6G5QFD5)
  (2R)-2,3-dihydroxy-3-methylbutanoate = 3-methyl-2-oxobutanoate + H2O [RHEA:24809]
  (2R,3R)-2,3-dihydroxy-3-methylpentanoate = (S)-3-methyl-2-oxopentanoate + H2O [RHEA:27694]
Step 4 of 4: branched-chain-amino-acid transaminase (EC 2.6.1.42). Genes: ilvE (CMUC_0123, A0A6G5QE17)
  L-leucine + 2-oxoglutarate = 4-methyl-2-oxopentanoate + L-glutamate [RHEA:18321]
  L-valine + 2-oxoglutarate = 3-methyl-2-oxobutanoate + L-glutamate [RHEA:24813]
  L-isoleucine + 2-oxoglutarate = (S)-3-methyl-2-oxopentanoate + L-glutamate [RHEA:24801]
